# Ighv1-19
Organism: Mus musculus (translated from human by orthology)
Identifier: A0A0A6YWX0

Regulation collected from pathway and interaction resources:
Arid3a (AT-rich interactive domain-containing protein 3A) acts on Ighv1-19 [SPIKE; PMID 12193717]
Foxp3 (Forkhead box protein P3) regulates transcription of Ighv1-19 [HTRIdb; PMID 20554955]
Transcription factors without a cited paper, each regulates transcription of Ighv1-19: Arid3a [TFe, DoRothEA confidence A]